Pseudomonas putida PCL1760

Carbohydrate-active enzymes of this genome, by CAZy family (locus or protein name [GenBank protein]).
Taxonomy ID: 303
Lineage: cellular organisms; Bacteria; Pseudomonadati; Pseudomonadota; Gammaproteobacteria; Pseudomonadales; Pseudomonadaceae; Pseudomonas; group; Pseudomonas putida
Glycoside Hydrolases (GH) in 35 proteins; GlycosylTransferases (GT) in 43 proteins; Polysaccharide Lyases (PL) in 2 proteins; Carbohydrate Esterases (CE) in 2 proteins; Carbohydrate-Binding Modules (CBM) in 7 proteins

GH3
  NH673_25660 (NagZ) [USX39418.1]
  NH673_02050 (BglX) [USX37154.1]
GH5
  NH673_00945 (fragment) [USX39431.1]
GH8
  NH673_18285 (BcsZ) [USX35145.1]
GH13
  NH673_19450 (TreS) [USX35368.1]
  NH673_16250 [USX34754.1]
  NH673_16220 (TreS) [USX34748.1]
  NH673_16215 [USX34747.1]
GH15
  NH673_16285 [USX34761.1]
GH17
  NH673_00650 [USX36884.1]
GH17+GT2
  NH673_01430 [USX37031.1]
GH23
  NH673_12555 (MltF) [USX39131.1]
  NH673_21630 [USX35779.1]
  NH673_25725 [USX36531.1]
  NH673_24915 [USX36385.1]
GH23+CBM50+CBM50
  NH673_15925 [USX34691.1]
GH32
  NH673_21050 [USX35674.1]
GH50
  NH673_12985 [USX39215.1]
GH73
  NH673_14465 (FlgJ) [USX34409.1]
GH77
  NH673_16255 (MalQ) [USX34755.1]
GH94
  NH673_23135 (fragment) [USX36068.1]
GH102
  NH673_05075 [USX37726.1]
GH103
  NH673_04195 [USX37558.1]
  NH673_04230 (MltB) [USX37565.1]
GH148
  NH673_20250 [USX35519.1]
GH186
  NH673_05350 [USX37776.1]
GHnc
  NH673_03735 [USX37470.1]
  NH673_23830 [USX36186.1]
  NH673_26690 (MltG) [USX36706.1]
  NH673_04225 [USX37564.1]
GT2
  NH673_02620 [USX37259.1]
  NH673_05345 (MdoH) [USX37775.1]
  NH673_00445 [USX36844.1]
  NH673_18275 (BcsA) [USX35143.1]
  NH673_20300 [USX35529.1]
  NH673_20275 [USX35524.1]
  NH673_00425 [USX36840.1]
  NH673_20765 [USX35619.1]
  NH673_20285 [USX35526.1]
GT2+GT2+GT2+GTnc
  NH673_14585 [USX34433.1]
GT4
  NH673_11245 [USX38878.1]
  NH673_04900 [USX37693.1]
  NH673_02210 [USX37184.1]
  NH673_04925 [USX37698.1]
  NH673_08885 [USX38439.1]
  NH673_20295 [USX35528.1]
  NH673_00410 [USX36837.1]
  NH673_25760 [USX36538.1]
GT5
  NH673_16265 (GlgA) [USX34757.1]
GT9
  NH673_08875 (WaaF) [USX38437.1]
  NH673_08880 (WaaC) [USX38438.1]
GT19
  NH673_01315 (LpxB) [USX37008.1]
GT26
  NH673_20305 [USX35530.1]
GT28
  NH673_02380 (MurG) [USX37217.1]
GT30
  NH673_04850 (WaaA) [USX37683.1]
GT35
  NH673_05440 [USX37791.1]
GT51
  NH673_03180 (MrcB) [USX37366.1]
  NH673_05660 [USX37831.1]
  NH673_10075 (PbpC) [USX38663.1]
GT73
  NH673_19980 [USX35465.1]
GT84+GH189+GH94
  NH673_18330 [USX35154.1]
GT104
  NH673_00040 (EarP) [USX36767.1]
GT107+GT107
  NH673_00330 [USX36821.1]
  NH673_00355 [USX36826.1]
GT119
  NH673_04235 (RodA) [USX39310.1]
  NH673_02385 (FtsW) [USX39301.1]
GT121
  NH673_04890 [USX37691.1]
GTnc
  NH673_04910 [USX37695.1]
  NH673_14765 [USX34469.1]
  NH673_21750 (NrfB) [USX35803.1]
  NH673_00300 (fragment) [USX36815.1]
PL5
  NH673_02650 [USX37265.1]
PL7
  NH673_17540 [USX34997.1]
CE4
  NH673_14995 (PuuE) [USX34512.1]
CE11
  NH673_02350 (LpxC) [USX37211.1]
CBM48+GH13
  NH673_16225 (GlgB) [USX34749.1]
  NH673_16260 (TreZ) [USX34756.1]
  NH673_16240 (GlgX) [USX34752.1]
CBM50
  NH673_04715 [USX37657.1]
  NH673_01230 [USX39296.1]
  NH673_08390 (LysM) [USX38347.1]